Organism: Chryseobacterium lacus. Proteins placed by automatic annotation (unreviewed entries).

Member: tRNA-guanosine(34) preQ1 transglycosylase (EC 2.4.2.29). Genes: tgt (DQ356_04395, A0A368MZS0)
  7-aminomethyl-7-carbaguanine + guanosine(34) in tRNA = 7-aminomethyl-7-carbaguanosine(34) in tRNA + guanine [RHEA:24104]
Member: S-adenosylmethionine:tRNA ribosyltransferase-isomerase (EC 2.4.99.17). Genes: queA (DQ356_09335, A0A368MZ20)
  7-aminomethyl-7-carbaguanosine(34) in tRNA + S-adenosyl-L-methionine = epoxyqueuosine(34) in tRNA + adenine + L-methionine + 2 H(+) [RHEA:32155]
Member: epoxyqueuosine reductase (EC 1.17.99.6). Genes: queG (DQ356_00855, A0A368N2L5)
  epoxyqueuosine(34) in tRNA + AH2 = queuosine(34) in tRNA + A + H2O [RHEA:32159]

Pathway: tRNA-queuosine biosynthesis (trna modification) in Chryseobacterium lacus.
